# Fusobacterium polymorphum IOOS_98

Carbohydrate-active enzymes of this genome, by CAZy family (locus or protein name [GenBank protein]).
Taxonomy ID: 76857
Lineage: cellular organisms; Bacteria; Fusobacteriati; Fusobacteriota; Fusobacteriia; Fusobacteriales; Fusobacteriaceae; Fusobacterium
Glycoside Hydrolases (GH) in 4 proteins; GlycosylTransferases (GT) in 20 proteins; Carbohydrate Esterases (CE) in 2 proteins; Carbohydrate-Binding Modules (CBM) in 2 proteins

GH23
  V3433_11470 [WVU42055.1]
GH32
  V3433_00330 [WVU42205.1]
GH73
  V3433_09725 [WVU41782.1]
GT1
  V3433_09915 [WVU41811.1]
GT2
  V3433_09190 [WVU41693.1]
  V3433_09925 [WVU41813.1]
  V3433_00270 [WVU42194.1]
  V3433_04400 [WVU42794.1]
  V3433_01135 [WVU42325.1]
GT4
  V3433_00285 [WVU42196.1]
  V3433_00295 (fragment) [WVU42198.1]
GT5
  V3433_02510 [WVU42521.1]
GT9
  V3433_04390 [WVU42792.1]
  V3433_04380 [WVU42791.1]
  V3433_04395 [WVU42793.1]
GT30
  V3433_09585 [WVU41757.1]
GT100
  V3433_09215 (fragment) [WVU41697.1]
GT101
  V3433_00255 (fragment) [WVU42192.1]
  V3433_00260 (fragment) [WVU42193.1]
GT104
  V3433_03290 (EarP) [WVU42626.1]
GT119
  V3433_01565 (RodA) [WVU42387.1]
  V3433_08000 [WVU41519.1]
GT122
  V3433_09195 (fragment) [WVU41694.1]
CE9
  V3433_00900 (NagA) [WVU42287.1]
CE11
  V3433_04125 (LpxC) [WVU42752.1]
CBM48+GH13
  V3433_02760 [WVU42555.1]
CBM50+CBM50
  V3433_04700 [WVU42837.1]